Organism: Moritella marina ATCC 15381. Proteins placed by automatic annotation (unreviewed entries).

Sub-pathway: glycine from L-threonine
Step 1 of 2: L-threonine 3-dehydrogenase (EC 1.1.1.103). Genes: tdh (FR932_04540, A0A5J6WIR7), tdh (FR932_13730, A0A5J6WKZ5)
  L-threonine + NAD(+) = (2S)-2-amino-3-oxobutanoate + NADH + H(+) [RHEA:13161]
Step 2 of 2: glycine C-acetyltransferase (EC 2.3.1.29). Genes: kbl (FR932_04535, A0A5J6WGP6), kbl (FR932_13735, A0A5J6WLG5)
  glycine + acetyl-CoA = (2S)-2-amino-3-oxobutanoate + CoA [RHEA:20736]

Pathway: L-threonine degradation via oxydo-reductase pathway (amino-acid degradation) in Moritella marina ATCC 15381.
